Riboflavin/FAD biosynthesis in Acetomicrobium mobile DSM 13181

Genome GCF_000266925.1 (Synergistota); 7 of 12 orthologous groups present.

- ribA, GTP cyclohydrolase II (COG0807; EC 3.5.4.25): ANAMO_RS03980 (WP_014806678.1, 410 aa)
  GTP + 4 H2O = 2,5-diamino-6-hydroxy-4-(5-phosphoribosylamino)-pyrimidine + formate + 2 phosphate + 3 H(+)
- RibD1, Diaminohydroxyphosphoribosylaminopyrimidine deaminase (COG0117; EC 3.5.4.26): ANAMO_RS03970 (WP_014806676.1, 362 aa)
  2,5-diamino-6-hydroxy-4-(5-phosphoribosylamino)-pyrimidine + H2O + H(+) = 5-amino-6-(5-phospho-D-ribosylamino)uracil + NH4(+)
- RibD2, 5-amino-6-(5-phosphoribosylamino)uracil reductase (COG1985; EC 1.1.1.193): ANAMO_RS03970 (WP_014806676.1, 362 aa)
  5-amino-6-(5-phospho-D-ribitylamino)uracil + NADP(+) = 5-amino-6-(5-phospho-D-ribosylamino)uracil + NADPH + H(+)
- RibB, 3,4-dihydroxy-2-butanone 4-phosphate synthase (COG0108; EC 4.1.99.12): ANAMO_RS03980 (WP_014806678.1, 410 aa)
  D-ribulose 5-phosphate = (2S)-2-hydroxy-3-oxobutyl phosphate + formate + H(+)
- RibE, 6,7-dimethyl-8-ribityllumazine synthase (COG0054; EC 2.5.1.78): ANAMO_RS03985 (WP_014806679.1, 163 aa)
  (2S)-2-hydroxy-3-oxobutyl phosphate + 5-amino-6-(D-ribitylamino)uracil = 6,7-dimethyl-8-(1-D-ribityl)lumazine + phosphate + 2 H2O + H(+)
- RibC, Riboflavin synthase (COG0307; EC 2.5.1.9): ANAMO_RS03975 (WP_014806677.1, 218 aa)
  2 6,7-dimethyl-8-(1-D-ribityl)lumazine + H(+) = 5-amino-6-(D-ribitylamino)uracil + riboflavin
- RibF1, FAD synthase (COG0196; EC 2.7.7.2): ANAMO_RS04670 (WP_014806799.1, 324 aa)
  FMN + ATP + H(+) = FAD + diphosphate
Not found in this genome: gch3 (COG2429), ArfB (COG1402), RibCA (COG1731), RifK (COG1339), RibL (COG0615)
